Organism: Rosa chinensis. Proteins placed by automatic annotation (unreviewed entries).

Other members. Genes: RchiOBHm_Chr2g0091861 (A0A2P6RJV4), RchiOBHm_Chr2g0176331 (A0A2P6S6N9)

Pathway: sphingolipid metabolism (lipid metabolism) in Rosa chinensis.
